One subsystem of Oribacterium_sp._NK2B42_[OrispNK2B42_FD]-draft (thh32/MiMiC2), a genome-scale metabolic model of Oribacterium sp. NK2B42: 19 reactions and 2 genes.

reaction | equation | compartment | EC | gene rule | PMID
Ethanol:NAD+ oxidoreductase | NAD + Ethanol ⇌ H+ + NADH + Acetaldehyde | cytosol | 1.1.1.1 | scaffold00024_26305_25106 | -
Glycerol:NAD+ oxidoreductase | NAD + Glycerol ⇌ H+ + NADH + D-Glyceraldehyde | cytosol | 1.1.1.1 | scaffold00024_26305_25106 | -
Retinol:NAD+ oxidoreductase | NAD + Retinol ⇌ H+ + NADH + Retinal | cytosol | 1.1.1.1 | scaffold00024_26305_25106 | -
Propane-1,3-diol:NAD+ 1-oxidoreductase | H+ + NADH + Propanal ⇌ NAD + Optal | cytosol | 1.1.1.202 | scaffold00006_28590_29630 or scaffold00024_26305_25106 | -
Phenylethylalcohol:NAD+ oxidoreductase | NAD + 2-phenylethanol ⇌ H+ + NADH + alpha-Tolualdehyde | cytosol | 1.1.1.1 | scaffold00024_26305_25106 | -
4-Hydroxyphenylethanol:NAD+ oxidoreductase | NAD + Tyrosol ⇌ H+ + NADH + 4-Hydroxyphenylacetaldehyde | cytosol | 1.1.1.1 | scaffold00024_26305_25106 | -
rxn03282 | NAD + 5beta-Cholestane-3alpha,7alpha,26-triol ⇌ H+ + NADH + 3alpha,7alpha-Dihydroxy-5beta-cholestan-26-al | cytosol | 1.1.1.1 | scaffold00024_26305_25106 | -
3,4-Dihydroxyphenylethyleneglycol:NAD+ oxidoreductase | NAD + 3,4-Dihydroxyphenylethyleneglycol ⇌ H+ + NADH + 3,4-Dihydroxymandelaldehyde | cytosol | 1.1.1.1 | scaffold00024_26305_25106 | -
3-Methylbutanol:NAD(P) oxidoreductase | NAD + Isoamyl alcohol ⇌ H+ + NADH + 3-Methylbutanal | cytosol | 1.1.1.1 | scaffold00024_26305_25106 | -
1-hydroxymethylnaphthalene:NAD+ oxidoreductase | NAD + 1-Naphthalenemethanol ⇌ H+ + NADH + 1-Naphthaldehyde | cytosol | 1.1.1.1 | scaffold00024_26305_25106 | -
(2-naphthyl)methanol:NAD+ oxidoreductase | NAD + (2-Naphthyl)methanol ⇌ H+ + NADH + 2-Naphthaldehyde | cytosol | 1.1.1.1 | scaffold00024_26305_25106 | -
Trichloroethanol:NAD+ oxidoreductase | H+ + NADH + Chloral hydrate → H2O + NAD + Trichloroethanol | cytosol | 1.1.1.1 | scaffold00024_26305_25106 | -
choline dehydrogenase | NAD + Choline → H+ + NADH + Betaine aldehyde | cytosol | 1.1.1.1 | scaffold00024_26305_25106 | -
rxn12191 | NADP + Choline ⇌ H+ + NADPH + Betaine aldehyde | cytosol | 1.1.1.1 | scaffold00024_26305_25106 | -
alcophosphamide:NAD+ oxidoreductase | H+ + NADH + Aldophosphamide ⇌ NAD + Alcophosphamide | cytosol | 1.1.1.1 | scaffold00024_26305_25106 | -
2-phenyl-1,3-propanediol monocarbamate:NAD+ oxidoreductase | NAD + 2-Phenyl-1,3-propanediol monocarbamate ⇌ H+ + NADH + 3-Carbamoyl-2-phenylpropionaldehyde | cytosol | 1.1.1.1 | scaffold00024_26305_25106 | -
4-hydroxy-5-phenyltetrahydro-1,3-oxazin-2-one:NAD+ oxidoreductase | NAD + 4-Hydroxy-5-phenyltetrahydro-1,3-oxazin-2-one ⇌ H+ + NADH + 5-Phenyl-1,3-oxazinane-2,4-dione | cytosol | 1.1.1.1 | scaffold00024_26305_25106 | -
trans-3-Chloro-2-propene-1-ol:NAD+ oxidoreductase | NAD + trans-3-Chloro-2-propene-1-ol ⇌ H+ + NADH + 3-Chloroallyl aldehyde | cytosol | 1.1.1.1 | scaffold00024_26305_25106 | -
cis-3-Chloro-2-propene-1-ol:NAD+ oxidoreductase | NAD + cis-3-Chloro-2-propene-1-ol ⇌ H+ + NADH + cis-3-Chloroallyl aldehyde | cytosol | 1.1.1.1 | scaffold00024_26305_25106 | -

Genes: scaffold00024_26305_25106, scaffold00006_28590_29630

Subsystem: pyruvate fermentation to ethanol II